A KEGG organism pathway
Organism: Lelliottia sp. WB101 (Prokaryotes > Bacteria > Enterobacteria > Lelliottia)
The steps and any description are KEGG's general ones. This genome's genes are matched to them by orthology.

Reaction sequence 1
1. L-Glutamine => Carbamoyl phosphate. 2 ATP + L-Glutamine + HCO3- + H2O <=> 2 ADP + Orthophosphate + L-Glutamate + Carbamoyl phosphate (R00575, EC 6.3.5.5). Catalysed by carbamoyl-phosphate synthase large subunit: carB (DAI21_00995); carbamoyl-phosphate synthase small subunit: DAI21_01000.
2. Carbamoyl phosphate => N-Carbamoyl-L-aspartate. Carbamoyl phosphate + L-Aspartate <=> Orthophosphate + N-Carbamoyl-L-aspartate (R01397, EC 2.1.3.2). Catalysed by aspartate carbamoyltransferase catalytic subunit: DAI21_01745; aspartate carbamoyltransferase regulatory subunit: DAI21_01750.
3. N-Carbamoyl-L-aspartate <=> (S)-Dihydroorotate. (S)-Dihydroorotate + H2O <=> N-Carbamoyl-L-aspartate (R01993, EC 3.5.2.3). Catalysed by dihydroorotase: DAI21_18555, DAI21_01820.
4. (S)-Dihydroorotate <=> Orotate. (S)-Dihydroorotate + Quinone <=> Orotate + Hydroquinone (R01868, EC 1.3.5.2). Catalysed by dihydroorotate dehydrogenase: DAI21_19030.
5. Orotate + 5-Phospho-alpha-D-ribose 1-diphosphate <=> Orotidine 5'-phosphate. Orotidine 5'-phosphate + Diphosphate <=> Orotate + 5-Phospho-alpha-D-ribose 1-diphosphate (R01870, EC 2.4.2.10). Catalysed by orotate phosphoribosyltransferase: DAI21_03910.
6. Orotidine 5'-phosphate => UMP. Orotidine 5'-phosphate <=> UMP + CO2 (R00965, EC 4.1.1.23). Catalysed by orotidine-5'-phosphate decarboxylase: DAI21_14795.

Reaction sequence 2
1. UDP => dUDP. dUDP + Thioredoxin disulfide + H2O <=> Thioredoxin + UDP (R02018, EC 1.17.4.1). Catalysed by ribonucleoside-diphosphate reductase alpha chain: DAI21_12070, DAI21_09850; ribonucleoside-diphosphate reductase beta chain: DAI21_12065, nrdF (DAI21_09845).
2. dUDP <=> dUTP. ATP + dUDP <=> ADP + dUTP (R02331, EC 2.7.4.6). Catalysed by nucleoside-diphosphate kinase: DAI21_11040.
3. dUTP => dUMP. dUTP + H2O <=> dUMP + Diphosphate (R02100, EC 3.6.1.23). Catalysed by dUTP diphosphatase: DAI21_03900.
4. dUMP => dTMP. dUMP + 5,10-Methylenetetrahydrofolate <=> Dihydrofolate + dTMP (R02101, EC 2.1.1.45). Catalysed by thymidylate synthase: DAI21_09180.
5. dTMP => dTDP. ATP + dTMP <=> ADP + dTDP (R02094, EC 2.7.4.9). Catalysed by dTMP kinase: DAI21_18370.
6. dTDP <=> dTTP. ATP + dTDP <=> ADP + dTTP (R02093, EC 2.7.4.6). Catalysed by nucleoside-diphosphate kinase: DAI21_11040.

Reaction sequence 3
1. UMP <=> UDP. ATP + UMP <=> ADP + UDP (R00158, EC 2.7.4.22). Catalysed by uridylate kinase: DAI21_00385.
2. UDP <=> UTP. ATP + UDP <=> ADP + UTP (R00156, EC 2.7.4.6). Catalysed by nucleoside-diphosphate kinase: DAI21_11040.
3. UTP => CTP. ATP + UTP + Ammonia <=> ADP + Orthophosphate + CTP (R00571, EC 6.3.4.2). Catalysed by CTP synthase: pyrG (DAI21_09390). Alternatively: ATP + UTP + L-Glutamine + H2O <=> ADP + Orthophosphate + CTP + L-Glutamate (R00573, EC 6.3.4.2). Catalysed by CTP synthase: pyrG.
4. CTP <=> CDP. ATP + CDP <=> ADP + CTP (R00570, EC 2.7.4.6). Catalysed by nucleoside-diphosphate kinase: DAI21_11040.

Reaction sequence 4
1. Uracil => (Z)-3-Ureidoacrylate peracid. Uracil + Reduced FMN + Oxygen <=> (Z)-3-Ureidoacrylate peracid + FMN (R09936, EC 1.14.99.46). Catalysed by pyrimidine oxygenase: rutA (DAI21_18780); flavin reductase: rutF (DAI21_18805), DAI21_14185.
2. (Z)-3-Ureidoacrylate peracid => (Z)-3-Peroxyaminoacrylate. (Z)-3-Ureidoacrylate peracid + H2O <=> (Z)-3-Peroxyaminoacrylate + Carbamate (R09947, EC 3.5.1.110). Catalysed by ureidoacrylate peracid hydrolase: rutB (DAI21_18785).
3. (Z)-3-Peroxyaminoacrylate <=> Aminoacrylate (R09982). Catalysed by aminoacrylate peracid reductase: rutC (DAI21_18790).
4. Aminoacrylate => 3-Oxopropanoate. Aminoacrylate + H2O <=> 3-Oxopropanoate + Ammonia (R09983, EC 3.5.1.-). Catalysed by aminoacrylate hydrolase: rutD (DAI21_18795).
5. 3-Oxopropanoate => 3-Hydroxypropanoate. 3-Hydroxypropanoate + NADP+ <=> 3-Oxopropanoate + NADPH + H+ (R09289, EC 1.1.1.-). Catalysed by 3-hydroxypropanoate dehydrogenase: DAI21_18800; 3-hydroxy acid dehydrogenase / malonic semialdehyde reductase: DAI21_16255.

Reaction sequence 5
1. ADP => dADP. dADP + Thioredoxin disulfide + H2O <=> Thioredoxin + ADP (R02017, EC 1.17.4.1). Catalysed by ribonucleoside-diphosphate reductase alpha chain: DAI21_12070, DAI21_09850; ribonucleoside-diphosphate reductase beta chain: DAI21_12065, nrdF.
2. dADP => dATP. ATP + dADP <=> ADP + dATP (R01137, EC 2.7.4.6). Catalysed by nucleoside-diphosphate kinase: DAI21_11040.
3. New starting compound: GDP => dGDP. dGDP + Thioredoxin disulfide + H2O <=> GDP + Thioredoxin (R02019, EC 1.17.4.1). Catalysed by ribonucleoside-diphosphate reductase alpha chain: DAI21_12070, DAI21_09850; ribonucleoside-diphosphate reductase beta chain: DAI21_12065, nrdF.
4. dGDP => dGTP. ATP + dGDP <=> ADP + dGTP (R01857, EC 2.7.4.6). Catalysed by nucleoside-diphosphate kinase: DAI21_11040.
5. New starting compound: CDP => dCDP. dCDP + Thioredoxin disulfide + H2O <=> Thioredoxin + CDP (R02024, EC 1.17.4.1). Catalysed by ribonucleoside-diphosphate reductase alpha chain: DAI21_12070, DAI21_09850; ribonucleoside-diphosphate reductase beta chain: DAI21_12065, nrdF.
6. dCDP <=> dCTP. ATP + dCDP <=> ADP + dCTP (R02326, EC 2.7.4.6). Catalysed by nucleoside-diphosphate kinase: DAI21_11040.
7. New starting compound: UDP => dUDP. Reaction R02018 (DAI21_12070, DAI21_09850, DAI21_12065, nrdF), as in step 1 of reaction sequence 2.
8. dUDP <=> dUTP. Reaction R02331 (DAI21_11040), as in step 2 of reaction sequence 2.

Further reactions
3-Ureidopropionate => beta-Alanine. 3-Ureidopropionate + H2O <=> beta-Alanine + CO2 + Ammonia (R00905, EC 3.5.1.6). Catalysed by beta-ureidopropionase / N-carbamoyl-L-amino-acid hydrolase: DAI21_15405.
(R)-3-Ureidoisobutyrate => (R)-3-Amino-2-methylpropanoate. (R)-3-Ureidoisobutyrate + H2O <=> (R)-3-Amino-2-methylpropanoate + CO2 + Ammonia (R04666, EC 3.5.1.6). Catalysed by beta-ureidopropionase / N-carbamoyl-L-amino-acid hydrolase: DAI21_15405.
Uracil => UMP. UMP + Diphosphate <=> Uracil + 5-Phospho-alpha-D-ribose 1-diphosphate (R00966, EC 2.4.2.9). Catalysed by uracil phosphoribosyltransferase: DAI21_11245.
UMP => Uridine. UMP + H2O <=> Uridine + Orthophosphate (R00963, EC 3.1.3.5, 3.1.3.-). Catalysed by 5'-nucleotidase: DAI21_20455; 5'/3'-nucleotidase: DAI21_09505; pyrimidine 5'-nucleotidase: DAI21_01295; 5'-nucleotidase / UDP-sugar diphosphatase: ushA (DAI21_21340).
Uridine => UMP. ATP + Uridine <=> ADP + UMP (R00964, EC 2.7.1.48). Catalysed by uridine kinase: DAI21_12690.
UMP => Uracil. UMP + H2O <=> Uracil + D-Ribose 5-phosphate (R12955, EC 3.2.2.10). Catalysed by pyrimidine/purine-5'-nucleotide nucleosidase: DAI21_09305.
Uridine => UMP. UTP + Uridine <=> UDP + UMP (R00967). Catalysed by uridine kinase: DAI21_12690.
Uridine => UMP. GTP + Uridine <=> GDP + UMP (R00968, EC 2.7.1.48). Catalysed by uridine kinase: DAI21_12690.
Uridine => UMP. ITP + Uridine <=> IDP + UMP (R00970). Catalysed by uridine kinase: DAI21_12690.
Uridine => Uracil. Uridine + H2O <=> Uracil + D-Ribose (R01080, EC 3.2.2.3, 3.2.2.8). Catalysed by pyrimidine-specific ribonucleoside hydrolase: DAI21_20555.
Uridine <=> Uracil. Uridine + Orthophosphate <=> Uracil + alpha-D-Ribose 1-phosphate (R01876, EC 2.4.2.2, 2.4.2.3). Catalysed by uridine phosphorylase: DAI21_05445; purine/pyrimidine-nucleoside phosphorylase: DAI21_21900.
Uridine => UMP. dGTP + Uridine <=> dGDP + UMP (R01880). Catalysed by uridine kinase: DAI21_12690.
Uridine => UMP. dTTP + Uridine <=> dTDP + UMP (R02097). Catalysed by uridine kinase: DAI21_12690.
Uridine => UMP. dCTP + Uridine <=> dCDP + UMP (R02327). Catalysed by uridine kinase: DAI21_12690.
Uridine => UMP. dUTP + Uridine <=> dUDP + UMP (R02332). Catalysed by uridine kinase: DAI21_12690.
dUMP => dUDP. ATP + dUMP <=> ADP + dUDP (R02098, EC 2.7.4.9). Catalysed by dTMP kinase: DAI21_18370.
dUMP => Deoxyuridine. dUMP + H2O <=> Deoxyuridine + Orthophosphate (R02102, EC 3.1.3.5, 3.1.3.89, 3.1.3.-). Catalysed by 5'-nucleotidase: DAI21_20455; 5'/3'-nucleotidase: DAI21_09505; 5'-deoxynucleotidase: DAI21_11900; pyrimidine 5'-nucleotidase: DAI21_01295; 5'-nucleotidase / UDP-sugar diphosphatase: ushA.
Deoxyuridine => dUMP. ATP + Deoxyuridine <=> ADP + dUMP (R02099, EC 2.7.1.21). Catalysed by thymidine kinase: DAI21_14550.
Deoxyuridine <=> Uracil. Deoxyuridine + Orthophosphate <=> Uracil + 2-Deoxy-D-ribose 1-phosphate (R02484, EC 2.4.2.3, 2.4.2.4). Catalysed by uridine phosphorylase: DAI21_05445; thymidine phosphorylase: deoA (DAI21_01250).
dTMP => Thymidine. dTMP + H2O <=> Thymidine + Orthophosphate (R01569, EC 3.1.3.5, 3.1.3.89, 3.1.3.-). Catalysed by 5'-nucleotidase: DAI21_20455; 5'/3'-nucleotidase: DAI21_09505; 5'-deoxynucleotidase: DAI21_11900; pyrimidine 5'-nucleotidase: DAI21_01295; 5'-nucleotidase / UDP-sugar diphosphatase: ushA.
Thymidine => dTMP. ATP + Thymidine <=> ADP + dTMP (R01567, EC 2.7.1.21). Catalysed by thymidine kinase: DAI21_14550.
dTMP => Thymine. dTMP + H2O <=> Thymine + 2-Deoxy-D-ribose 1-phosphate (R12956, EC 3.2.2.10). Catalysed by pyrimidine/purine-5'-nucleotide nucleosidase: DAI21_09305.
Thymidine <=> Thymine + 2-Deoxy-D-ribose 1-phosphate. Thymidine + Orthophosphate <=> Thymine + 2-Deoxy-D-ribose 1-phosphate (R01570, EC 2.4.2.2, 2.4.2.4). Catalysed by thymidine phosphorylase: deoA; purine/pyrimidine-nucleoside phosphorylase: DAI21_21900.
dTTP => dTMP. dTTP + H2O <=> dTMP + Diphosphate (R11323, EC 3.6.1.9, 3.6.1.-). Catalysed by nucleoside triphosphate diphosphatase: DAI21_09385; nucleoside triphosphate pyrophosphatase: DAI21_06945.
Ureidoacrylate => Aminoacrylate + Carbamate. Ureidoacrylate + H2O <=> Aminoacrylate + Carbamate (R09980, EC 3.5.1.110). Catalysed by ureidoacrylate peracid hydrolase: rutB.
UTP => UMP. UTP + H2O <=> UMP + Diphosphate (R00662, EC 3.6.1.9, 3.6.1.-). Catalysed by nucleoside triphosphate diphosphatase: DAI21_09385; nucleoside triphosphate pyrophosphatase: DAI21_06945; UTP pyrophosphatase: DAI21_07735.
UTP => dUTP. UTP + Formate <=> dUTP + CO2 + H2O (R11635, EC 1.1.98.6). Catalysed by ribonucleoside-triphosphate reductase (formate): DAI21_01790.
CTP => CMP. CTP + H2O <=> CMP + Diphosphate (R00515, EC 3.6.1.65, 3.6.1.9, 3.6.1.-). Catalysed by nucleoside triphosphate diphosphatase: DAI21_09385; nucleoside triphosphate pyrophosphatase: DAI21_06945; (d)CTP diphosphatase: DAI21_17800.
CMP => Cytosine. CMP + H2O <=> Cytosine + D-Ribose 5-phosphate (R00510, EC 3.2.2.10). Catalysed by pyrimidine/purine-5'-nucleotide nucleosidase: DAI21_09305.
Cytosine => Uracil. Cytosine + H2O <=> Uracil + Ammonia (R00974, EC 3.5.4.1). Catalysed by cytosine/creatinine deaminase: DAI21_06355.
Cytosine <=> Cytidine. Cytidine + Orthophosphate <=> Cytosine + alpha-D-Ribose 1-phosphate (R02296, EC 2.4.2.2). Catalysed by purine/pyrimidine-nucleoside phosphorylase: DAI21_21900.
Cytidine => CMP. ATP + Cytidine <=> ADP + CMP (R00513, EC 2.7.1.48). Catalysed by uridine kinase: DAI21_12690.
CMP => Cytidine. CMP + H2O <=> Cytidine + Orthophosphate (R00511, EC 3.1.3.5, 3.1.3.-). Catalysed by 5'-nucleotidase: DAI21_20455; 5'/3'-nucleotidase: DAI21_09505; pyrimidine 5'-nucleotidase: DAI21_01295; 5'-nucleotidase / UDP-sugar diphosphatase: ushA.
Cytidine => CMP. UTP + Cytidine <=> UDP + CMP (R00516). Catalysed by uridine kinase: DAI21_12690.
CMP <=> CDP. ATP + CMP <=> ADP + CDP (R00512, EC 2.7.4.25). Catalysed by CMP/dCMP kinase: DAI21_19185.
dCTP => dCMP. dCTP + H2O <=> dCMP + Diphosphate (R01668, EC 3.6.1.65). Catalysed by (d)CTP diphosphatase: DAI21_17800.
dCMP => Deoxycytidine. dCMP + H2O <=> Deoxycytidine + Orthophosphate (R01664, EC 3.1.3.5, 3.1.3.89, 3.1.3.-). Catalysed by 5'-nucleotidase: DAI21_20455; 5'/3'-nucleotidase: DAI21_09505; 5'-deoxynucleotidase: DAI21_11900; pyrimidine 5'-nucleotidase: DAI21_01295; 5'-nucleotidase / UDP-sugar diphosphatase: ushA.
dCMP <=> dCDP. ATP + dCMP <=> ADP + dCDP (R01665, EC 2.7.4.25). Catalysed by CMP/dCMP kinase: DAI21_19185.
2'-Deoxy-5-hydroxymethylcytidine-5'-diphosphate => 2'-Deoxy-5-hydroxymethylcytidine-5'-triphosphate. 2'-Deoxy-5-hydroxymethylcytidine-5'-diphosphate + ATP <=> 2'-Deoxy-5-hydroxymethylcytidine-5'-triphosphate + ADP (R00139, EC 2.7.4.6). Catalysed by nucleoside-diphosphate kinase: DAI21_11040.
Deoxycytidine => Deoxyuridine. Deoxycytidine + H2O <=> Deoxyuridine + Ammonia (R02485, EC 3.5.4.5). Catalysed by cytidine deaminase: DAI21_12375.
dCTP => dUTP. dCTP + H2O <=> dUTP + Ammonia (R02325, EC 3.5.4.13). Catalysed by dCTP deaminase: DAI21_12695.
Cytidine => CMP. GTP + Cytidine <=> GDP + CMP (R00517, EC 2.7.1.48). Catalysed by uridine kinase: DAI21_12690.
Cytidine => CMP. dATP + Cytidine <=> dADP + CMP (R01548). Catalysed by uridine kinase: DAI21_12690.
Cytidine => Uridine. Cytidine + H2O <=> Uridine + Ammonia (R01878, EC 3.5.4.5). Catalysed by cytidine deaminase: DAI21_12375.
Cytidine => CMP. dGTP + Cytidine <=> dGDP + CMP (R02091). Catalysed by uridine kinase: DAI21_12690.
Cytidine => Cytosine. Cytidine + H2O <=> Cytosine + D-Ribose (R02137, EC 3.2.2.8). Catalysed by pyrimidine-specific ribonucleoside hydrolase: DAI21_20555.
Cytidine => CMP. dCTP + Cytidine <=> dCDP + CMP (R02371). Catalysed by uridine kinase: DAI21_12690.
Cytidine => CMP. dUTP + Cytidine <=> dUDP + CMP (R02372). Catalysed by uridine kinase: DAI21_12690.
CTP => dCTP. CTP + Formate <=> dCTP + CO2 + H2O (R11636, EC 1.1.98.6). Catalysed by ribonucleoside-triphosphate reductase (formate): DAI21_01790.
5-Methylcytosine => Thymine. 5-Methylcytosine + H2O <=> Thymine + Ammonia (R01411, EC 3.5.4.1). Catalysed by cytosine/creatinine deaminase: DAI21_06355.
2',3'-Cyclic UMP => 3'-UMP. 2',3'-Cyclic UMP + H2O <=> 3'-UMP (R03538, EC 3.1.4.16). Catalysed by 2',3'-cyclic-nucleotide 2'-phosphodiesterase / 3'-nucleotidase: cpdB (DAI21_02000).
3'-UMP => Uridine. 3'-UMP + H2O <=> Uridine + Orthophosphate (R01877, EC 3.1.3.6). Catalysed by 2',3'-cyclic-nucleotide 2'-phosphodiesterase / 3'-nucleotidase: cpdB; 5'/3'-nucleotidase: DAI21_09505.
2',3'-Cyclic CMP => 3'-CMP. 2',3'-Cyclic CMP + H2O <=> 3'-CMP (R03929, EC 3.1.4.16). Catalysed by 2',3'-cyclic-nucleotide 2'-phosphodiesterase / 3'-nucleotidase: cpdB.
3'-CMP => Cytidine. 3'-CMP + H2O <=> Cytidine + Orthophosphate (R02370, EC 3.1.3.6). Catalysed by 2',3'-cyclic-nucleotide 2'-phosphodiesterase / 3'-nucleotidase: cpdB; 5'/3'-nucleotidase: DAI21_09505.

The pathway described above: Pyrimidine metabolism - Lelliottia sp. WB101
KEGG pathway lew00240
Class: Metabolism > Nucleotide metabolism

Modules complete in this genome
De novo pyrimidine biosynthesis, glutamine (+ PRPP) => UMP (M00051)
Pyrimidine ribonucleotide biosynthesis, UMP => UDP/UTP,CDP/CTP (M00052)
Deoxyribonucleotide biosynthesis, ADP/GDP/CDP/UDP => dATP/dGTP/dCTP/dUTP (M00053)
Pyrimidine deoxyribonucleotide biosynthesis, UDP => dTTP (M00938)
Pyrimidine degradation, uracil => 3-hydroxypropanoate (M00939)
